A KEGG organism pathway
Organism: Carassius gibelio (silver crucian carp) (Eukaryotes > Animals > Fishes > Cypriniformes) (part 1 of 2)
Projected from a reference pathway through KEGG orthologs, so not all of it need apply to this organism.

## Interactions and regulation (reference wiring, genes placed by orthology)
* L-Glutamate is linked to grm1a group (grm1a, grm1b, grm5b, 127938943 [GRM1], 127975768 [GRM1], 127965895 [GRM5], 127972938 [GRM5], 128021194 [GRM5]), grm2b group (grm2b, grm6a, grm7, grm8b, 127959485 [GRM2], 128015819 [GRM2], 128022142 [GRM2], 127934237 [GRM3], 127977304 [GRM3], 127959014 [GRM4], 128015889 [GRM4], 127968401 [GRM6], 128018950 [GRM6], 128022296 [GRM6], 127943174 [GRM7], 127947010 [GRM8], 127956924 [GRM8], 127978812 [GRM8]), grin3a group (grin3a, grin3ba, grin3bb, grin1b, grin1a, grin2ab, grin2bb, grin2db, 127966797 [GRIN3A], 128022835 [GRIN3B], 128029051 [GRIN3B], 127942194 [GRIN1], 128008819 [GRIN1], 127948641 [GRIN2A], 127953945 [GRIN2A], 127985926 [GRIN2A], 127948330 [GRIN2B], 127952138 [GRIN2B], 127956105 [GRIN2B], 127941447 [GRIN2C], 127951765 [GRIN2C], 127968775 [GRIN2C], 128025389 [GRIN2C], 127934915 [GRIN2D], 127979689 [GRIN2D], 128030776 [GRIN2D]), gria3a/127941683 [GRIA1]/127971786 [GRIA1], 127974263 [GRIK3]/128030870 [GRIK3]/128029228 [GRIK4] and slc1a1 group (slc1a1, slc1a3a, slc1a6, slc1a7a, slc1a7b, 128016465 [SLC1A1], 127947393 [SLC1A2], 127949054 [SLC1A2], 127953639 [SLC1A2], 127961259 [SLC1A2], 128013845 [SLC1A2], 128016604 [SLC1A2], 127966517 [SLC1A3], 128014835 [SLC1A3], 128021003 [SLC1A3], 127944342 [SLC1A7], 127951297 [SLC1A7], 128022490 [SLC1A7], 128025557 [SLC1A7], 128031533 [SLC1A7]) (relation type not given).
* grm1a group activates gnaq/127943103 [GNAQ]/127993703 [GNAQ] and 127959119 [GNAS]/128015937 [GNAS].
* gnaq/127943103 [GNAQ]/127993703 [GNAQ] activates plcb4b group (plcb4b, plcb1l, plcb3, plcb2, plcb4a, 127976340 [PLCB], 127976952 [PLCB], 127983494 [PLCB], 128031331 [PLCB], 128031818 [PLCB]).
* plcb4b group is linked to prkcab group (prkcab, prkcaa, prkcba, prkcg, 127944331 [PRKCA], 128015459 [PRKCA], 127950904 [PRKCB], 127952901 [PRKCB], 127985525 [PRKCB], 128029992 [PRKCG]) via Diacylglycerol.
* 127959119 [GNAS]/128015937 [GNAS] activates adcy1a group (adcy1a, adcy1b, adcy2a, adcy2b, adcy3a, adcy7, adcy8, adcy9a, 127938175 [ADCY1], 127950468 [ADCY1], 127983864 [ADCY1], 127935848 [ADCY2], 127938084 [ADCY3], 127974391 [ADCY3], 127984289 [ADCY3], 127964859 [ADCY5], 128020010 [ADCY5], 127944560 [ADCY6], 127944783 [ADCY6], 128011259 [ADCY6], 128011825 [ADCY6], 128016846 [ADCY7], 127934466 [ADCY8], 127938090 [ADCY8], 127983755 [ADCY8], si:ch211-132f19.7, 127943078 [ADCY9], 127953286 [ADCY9], 127955411 [ADCY9]).
* adcy1a group is linked to prkacbb group (prkacbb, 127948750 [PKA], 127952862 [PKA], 127953664 [PKA], 127967775 [PKA], 128017857 [PKA], 128022625 [PKA], 128024411 [PKA]) via 3',5'-Cyclic AMP.
* grm2b group activates gnai3 group (gnai3, gnb1a, gnb3a, gng5, gng10, gng12a, gnb4b, 127933978 [GNB5], 127944366 [GNB5], 127947071 [GNB5], 127977628 [GNB5], 128013914 [GNB5], 127947216 [GNAI], 127956482 [GNAI], 127959201 [GNAI], 127967826 [GNAI], 127973019 [GNAI], 128014314 [GNAI], 128015985 [GNAI], 128018643 [GNAI], 128022163 [GNAI], 127934438 [GNAO], 127962736 [GNAO], 127977045 [GNAO], 128017003 [GNAO], 127959371 [GNB1], 128015992 [GNB1], 128019189 [GNB1], 127958801 [GNB2], 128003781 [GNB2], 127935477 [GNB3], 127979172 [GNB3], si:ch211-286b5.5, 127950669 [GNG5], si:dkey-204f11.64, 128019433 [GNG5], 128025553 [GNG5], 127951293 [GNG7], 128031490 [GNG7], 127968727 [GNGT2], 128026336 [GNG2], 127959903 [GNG12], 128015516 [GNG12], 128026530 [GNG12], 127951374 [GNB4], 128021985 [GNB4], 128022647 [GNB4]).
* gnai3 group inhibits adcy1b group (adcy1a, adcy1b, adcy2a, adcy2b, adcy3a, adcy7, adcy8, adcy9a, 127938175 [ADCY1], 127950468 [ADCY1], 127983864 [ADCY1], 127935848 [ADCY2], 127938084 [ADCY3], 127974391 [ADCY3], 127984289 [ADCY3], 127964859 [ADCY5], 128020010 [ADCY5], 127944560 [ADCY6], 127944783 [ADCY6], 128011259 [ADCY6], 128011825 [ADCY6], 128016846 [ADCY7], 127934466 [ADCY8], 127938090 [ADCY8], 127983755 [ADCY8], si:ch211-132f19.7, 127943078 [ADCY9], 127953286 [ADCY9], 127955411 [ADCY9], 127975809 [GABRR]).
* Calcium cation/Sodium cation is linked to grin3a group (relation type not given).
* Sodium cation is linked to gria3a/127941683 [GRIA1]/127971786 [GRIA1] (relation type not given).
* L-Adrenaline/L-Noradrenaline is linked to adra1bb group (adra1bb, adra1ba, adra1ab, adra1aa, 127949252 [ADRA1D], 128017398 [ADRA1D], 127941529 [ADRA1B], 128027494 [ADRA1B], 127964033 [ADRA1A], 128021674 [ADRA1A]), adrb1 group (adrb1, adrb2b, 128025364 [ADRB1], 127971864 [ADRB2], 127971865 [ADRB2], 128027182 [ADRB2]), adra2b group (adra2b, adra2db, 127942652 [ADRA2A], 127988252 [ADRA2A], 127966873 [ADRA2B], 127966874 [ADRA2B], 128018415 [ADRA2B], 128020736 [ADRA2B], 127941724 [ADRA2C], 127948440 [ADRA2C], 127971062 [ADRA2C], 128016868 [ADRA2C], 128027700 [ADRA2C]) and slc6a2/128016866 [SLC6A2] (relation type not given).
* adra1bb group activates gnaq group (gnaq, 127937615 [GNA11], 127950782 [GNA11], 127987912 [GNA11], 127943103 [GNAQ], 127993703 [GNAQ]).
* gnaq group activates plcb4b group.
* adra2b group activates gnai3 group.
* gnai3 group inhibits adcy1a group.
* adrb1 group activates 127959119 [GNAS]/128015937 [GNAS].
* L-Adrenaline/L-Noradrenaline is linked to slc18a2 group (slc18a2, 127933195 [SLC18A1_2], 127963281 [SLC18A1_2], 128018022 [SLC18A1_2]) (relation type not given).
* Sodium cation/Calcium cation is linked to 127974263 [GRIK3]/128030870 [GRIK3]/128029228 [GRIK4] (relation type not given).
* L-Glutamate is linked to slc17a6a group (slc17a6a, slc17a6b, slc17a8, slc17a7b, 127934713 [SLC17A6_7_8], 127945840 [SLC17A6_7_8], 127948108 [SLC17A6_7_8], 127951873 [SLC17A6_7_8], 128014360 [SLC17A6_7_8], 128016924 [SLC17A6_7_8]) (relation type not given).
* Histamine is linked to 127968063 [HRH1]/128022698 [HRH1], hrh2a/hrh2b and hrh3 group (hrh3, 127943272 [HRH3], 127950806 [HRH3], 127987389 [HRH3], 128016742 [HRH3]) (relation type not given).
* hrh3 group activates gnai3 group.
* hrh2a/hrh2b activates 127959119 [GNAS]/128015937 [GNAS].
* 127968063 [HRH1]/128022698 [HRH1] activates gnaq group.
* Histamine is linked to slc18a2 group (relation type not given).
* 4-Aminobutanoate is linked to gabbr1b group (gabbr1b, 127935017 [GABBR], 127935685 [GABBR], 127973135 [GABBR], 127979746 [GABBR], 128029546 [GABBR], 128031046 [GABBR]), gabra6b group (gabra6b, gabrd, 127975809 [GABRR], 127971015 [GABRA], 127985358 [GABRA], 127985414 [GABRA], 128027382 [GABRA], 128027686 [GABRA], 127971520 [GABRB], 128026341 [GABRG], 128027052 [GABRP]) and slc6a1a group (slc6a1a, slc6a1l, slc6a1b, slc6a11b, slc6a11a, slc6a22.2, slc6a13, 127984408 [SLC6A1], 128011373 [SLC6A1], 127952594 [SLC6A12], 127977644 [SLC6A12], 127977645 [SLC6A12], 128015772 [SLC6A12], 128028572 [SLC6A12], 127947223 [SLC6A13], 127956434 [SLC6A13], 127959508 [SLC6A13], 128015795 [SLC6A13], 128015802 [SLC6A13]) (relation type not given).
* gabbr1b group activates gnai3 group.
* Glycine is linked to glra3 and slc6a9 group (slc6a9, 127961400 [SLC6A5_9], 128017308 [SLC6A5_9], 128030762 [SLC6A5_9]) (relation type not given).
* Cl- is linked to glra3 (relation type not given).
* 4-Aminobutanoate is linked to slc32a1/si:dkey-126h10.1/128016083 [SLC32A] (relation type not given).
* ATP/ADP/UTP is linked to p2ry1 group (p2ry1, p2ry11, 127944230 [P2RY1], 127977908 [P2RY1], si:dkey-78k11.9, 127933987 [P2RY2], 127933988 [P2RY2], 127934608 [P2RY2], 127977030 [P2RY2], 127977801 [P2RY2], 127970869 [P2RY4], 128026989 [P2RY4], 127934738 [P2RY6], 127977931 [P2RY6], 127952825 [P2RY11]) (relation type not given).
* p2ry1 group activates gnaq group.
* ATP is linked to p2ry11/127952825 [P2RY11] (relation type not given).
* p2ry11/127952825 [P2RY11] activates 127959119 [GNAS]/128015937 [GNAS].
* Acetylcholine is linked to chrm1b group (chrm1b, chrm1a, chrm3a, chrm5b, 128004162 [CHRM1], 127969080 [CHRM3], 128025588 [CHRM3], 128031653 [CHRM3], 127933185 [CHRM5], 127938816 [CHRM5], 127972847 [CHRM5], 127976785 [CHRM5]), chrm2b group (chrm2b, chrm4a, 127946675 [CHRM2], 127956691 [CHRM2], 127979413 [CHRM2], 127946974 [CHRM4], 128014603 [CHRM4], 128016805 [CHRM4]) and chrna3 group (chrna3, chrna8, 127968396 [CHRNA4], 127935324 [CHRNA7], 127958430 [CHRNA7], 127962431 [CHRNA7], 127978789 [CHRNA7], 128014018 [CHRNA7], 128016391 [CHRNA7], 127958191 [CHRNB2], 128027482 [CHRNB2], 127977103 [CHRNB4]) (relation type not given).
* chrm2b group activates gnai3 group.
* chrm1b group activates gnaq group.
* Glycine is linked to slc32a1/si:dkey-126h10.1/128016083 [SLC32A] (relation type not given).
* ADP/UDP-glucose is linked to 127972337 [P2RY13] group (127972337 [P2RY13], 128028668 [P2RY13], 127972336 [P2RY12], 128028666 [P2RY12], 127972180 [P2RY14], 127973106 [P2RY14], 127973109 [P2RY14], 128028715 [P2RY14], 128028717 [P2RY14]) (relation type not given).
* 127972337 [P2RY13] group activates gnai3 group.
* ATP is linked to p2rx2 group (p2rx2, p2rx3b, p2rx3a, p2rx4b, p2rx4a, p2rx8, 127988043 [P2RX2], 127957382 [P2RX1], 128007498 [P2RX1], 128017066 [P2RX3], 127952271 [P2RX4], 127957080 [P2RX5], 128001402 [P2RX5]) (relation type not given).
* ATP is linked to 127959953 [ADORA1] group (127959953 [ADORA1], 127960097 [ADORA1], 127960285 [ADORA1], 127960287 [ADORA1], 127963021 [ADORA1], 127967872 [ADORA1], 127974851 [ADORA1], 128011196 [ADORA1], 128015176 [ADORA1], 128016010 [ADORA1], 128018664 [ADORA1], 128022486 [ADORA1], 127976266 [ADORA3]) (relation type not given).
* 127959953 [ADORA1] group activates 127959119 [GNAS]/128015937 [GNAS].
* Adenosine is linked to adora2ab group (adora2ab, 127941404 [ADORA2A], 127962942 [ADORA2A], 128018531 [ADORA2A], 127957420 [ADORA2B], 127996642 [ADORA2B]) (relation type not given).
* adora2ab group activates gnai3 group.
* Sodium cation/Calcium cation is linked to p2rx2 group (relation type not given).
* ache/128017077 [ACHE] is linked to chata group (chata, 127969928 [CHAT], 128025606 [CHAT], 128026655 [CHAT]) via Choline.
* chata group is linked to slc18a3a/slc18a3b/128026769 [SLC18A3] via Acetylcholine.
* Sodium cation/Calcium cation is linked to chrna3 group (relation type not given).
* ATP is linked to slc17a9a/127944420 [SLC17A9]/128011326 [SLC17A9] (relation type not given).
* Dopamine is linked to drd1a group (drd1a, 127941494 [DRD1], 127971773 [DRD1], 127986042 [DRD1]), drd7 group (drd7, drd6b, drd5a, 127933530 [DRD5], 127942262 [DRD5], 127948693 [DRD5], 127971435 [DRD5], 127976571 [DRD5], 128009744 [DRD5], 128025773 [DRD5]), drd2b group (drd2b, drd2l, drd4-rs, drd4a, 127958629 [DRD2], 127972162 [DRD2], 128028600 [DRD2], 127945900 [DRD3], 128012933 [DRD3], 127947342 [DRD4], 127956300 [DRD4], 127961115 [DRD4], 128016297 [DRD4]) and slc6a3 (relation type not given).
* drd1a group activates gnaq/127943103 [GNAQ]/127993703 [GNAQ].
* drd2b group activates gnai3 group.
* gnai3 group inhibits 127964859 [ADCY5]/128020010 [ADCY5].
* drd7 group activates gnal2 group (gnal2, 127945935 [GNAL], 127946379 [GNAL], 127959119 [GNAS], 128015937 [GNAS]).
* gnal2 group activates 127964859 [ADCY5]/128020010 [ADCY5].
* 127964859 [ADCY5]/128020010 [ADCY5] is linked to prkacbb group via 3',5'-Cyclic AMP.
* Dopamine is linked to slc18a2 group (relation type not given).
* agrp inhibits 127963053 [MC3R] group (127963053 [MC3R], 128018553 [MC3R], 127951337 [MC4R], 128023444 [MC4R]).
* 127963053 [MC3R] group activates 127959119 [GNAS]/128015937 [GNAS].
* pdyn/127944914 [PDYN] activates oprd1b group (oprd1b, oprk1, oprl1, oprm1, 127935637 [OPRD1], 127979290 [OPRD1], 128030172 [OPRD1], 127950424 [OPRK1], 127945034 [OPRL1], 128011109 [OPRL1], 128026241 [OPRM1]).
* oprd1b group activates gnai3 group.
* penka/penkb/128021603 [PENK] activates oprd1b group.
* 127935419 [TAC1] activates tacr1b group (tacr1b, 127958808 [TACR1], 128009514 [TACR1], 128020772 [TACR1]).
* tacr1b group activates gnaq group.
* Serotonin is linked to htr2cl1 group (htr2cl1, htr2aa, htr2b, 127943056 [HTR2], 127960117 [HTR2], 128017155 [HTR2], 128020326 [HTR2]), htr7a group (htr7a, htr7c, 127941477 [HTR4], 127949255 [HTR4], 127971745 [HTR4], 127986672 [HTR4], 128027344 [HTR4], 127944942 [HTR6], 128011709 [HTR6], 127958836 [HTR7], 127969414 [HTR7], 127976517 [HTR7], 128021673 [HTR7], 128025614 [HTR7]), htr1ab group (htr1ab, htr1aa, htr1fa, htr1d, htr5ab, 127933483 [HTR1], 127938132 [HTR1], 127949312 [HTR1], 127976031 [HTR1], 127983419 [HTR1], 127986683 [HTR1], 128015968 [HTR1], 128018048 [HTR1], 128019510 [HTR1], 128031570 [HTR1], 127951157 [HTR5], 128016756 [HTR5], 128023478 [HTR5]), 127941306 [HTR3]/127942491 [HTR3]/127953026 [HTR3] and slc6a4b group (slc6a4b, 127958246 [SLC6A4], 127972704 [SLC6A4], 128029473 [SLC6A4]) (relation type not given).
* htr1ab group activates gnai3 group.
* htr7a group activates 127959119 [GNAS]/128015937 [GNAS].
* htr2cl1 group activates gnaq group.
* 127935419 [TAC1] activates 127970615 [TACR2]/128026259 [TACR2].
* 127970615 [TACR2]/128026259 [TACR2] activates gnaq group.
* 127944991 [TAC3] activates tacr3l group (tacr3l, 127944633 [TACR3], 127949055 [TACR3], 128017327 [TACR3]).
* tacr3l group activates gnaq group.
* Sodium cation is linked to 127941306 [HTR3]/127942491 [HTR3]/127953026 [HTR3] (relation type not given).
* Serotonin is linked to slc18a2 group (relation type not given).

## Genes
* 127969928: choline O-acetyltransferase [K00623; EC 2.3.1.6]
* chata (127969937): choline O-acetyltransferase [K00623; EC 2.3.1.6]
* 128025606: choline O-acetyltransferase-like [K00623; EC 2.3.1.6]
* 128026655: choline O-acetyltransferase-like [K00623; EC 2.3.1.6]
* ache (127961064): acetylcholinesterase [K01049; EC 3.1.1.7]
* 128017077: acetylcholinesterase-like [K01049; EC 3.1.1.7]
* 127944331: classical protein kinase C alpha type [K02677; EC 2.7.11.13]
* prkcab (127953362): classical protein kinase C alpha type [K02677; EC 2.7.11.13]
* prkcaa (127959456): classical protein kinase C alpha type [K02677; EC 2.7.11.13]
* 128015459: classical protein kinase C alpha type [K02677; EC 2.7.11.13]
* chrm1b (127958135): muscarinic acetylcholine receptor M1 [K04129]
* 128004162: muscarinic acetylcholine receptor M1-like [K04129]
* chrm1a (128027353): muscarinic acetylcholine receptor M1 [K04129]
* 127946675: muscarinic acetylcholine receptor M2-like isoform X1 [K04130]
* 127956691: muscarinic acetylcholine receptor M2-like [K04130]
* 127979413: muscarinic acetylcholine receptor M2-like [K04130]
* chrm2b (128014490): muscarinic acetylcholine receptor M2 [K04130]
* 127969080: muscarinic acetylcholine receptor M3-like [K04131]
* chrm3a (127976439): muscarinic acetylcholine receptor M1 [K04131]
* 128025588: muscarinic acetylcholine receptor M3-like [K04131]
* 128031653: muscarinic acetylcholine receptor M1-like [K04131]
* 127946974: muscarinic acetylcholine receptor M4-like [K04132]
* chrm4a (127962186): muscarinic acetylcholine receptor M4 [K04132]
* 128014603: muscarinic acetylcholine receptor M4-like [K04132]
* 128016805: muscarinic acetylcholine receptor M4-like [K04132]
* 127933185: muscarinic acetylcholine receptor M5-like [K04133]
* 127938816: muscarinic acetylcholine receptor M5-like [K04133]
* 127972847: muscarinic acetylcholine receptor M5-like [K04133]
* 127976785: muscarinic acetylcholine receptor M5-like [K04133]
* chrm5b (127984394): muscarinic acetylcholine receptor M5b [K04133]
* 127964033: alpha-1A adrenergic receptor-like [K04135]
* adra1ab (127966344): alpha-1A adrenergic receptor [K04135]
* adra1aa (128018993): adrenoceptor alpha 1Aa [K04135]
* 128021674: alpha-1A adrenergic receptor-like [K04135]
* 127941529: alpha-1A adrenergic receptor-like [K04136]
* adra1bb (127971449): adrenoceptor alpha 1Bb [K04136]
* adra1ba (127986557): alpha-1A adrenergic receptor [K04136]
* 128027494: alpha-1A adrenergic receptor-like [K04136]
* 127949252: alpha-1D adrenergic receptor-like [K04137]
* 128017398: alpha-1D adrenergic receptor-like [K04137]
* 127942652: alpha-2A adrenergic receptor [K04138]
* 127988252: alpha-2A adrenergic receptor-like [K04138]
* adra2b (127962965): alpha-2B adrenergic receptor [K04139]
* 127966873: alpha-2B adrenergic receptor-like isoform X1 [K04139]
* 127966874: alpha-2B adrenergic receptor-like [K04139]
* 128018415: alpha-2B adrenergic receptor-like [K04139]
* 128020736: alpha-2B adrenergic receptor [K04139]
* 127941724: alpha-2Db adrenergic receptor-like [K04140]
* 127948440: alpha-2C adrenergic receptor-like [K04140]
* 127971062: alpha-2 adrenergic receptor [K04140]
* adra2db (127986419): alpha-2Db adrenergic receptor [K04140]
* 128016868: alpha-2C adrenergic receptor [K04140]
* 128027700: alpha-2 adrenergic receptor-like [K04140]
* adrb1 (127969102): beta-1 adrenergic receptor [K04141]
* 128025364: beta-1 adrenergic receptor-like [K04141]
* 127971864: beta-2 adrenergic receptor-like [K04142]
* 127971865: beta-2 adrenergic receptor-like [K04142]
* adrb2b (127985972): adrenoceptor beta 2, surface b [K04142]
* 128027182: beta-2 adrenergic receptor-like [K04142]
* 127941494: D(1)-like dopamine receptor [K04144]
* 127971773: D(1) dopamine receptor-like [K04144]
* 127986042: D(1)-like dopamine receptor [K04144]
* drd1a (128027361): D(1) dopamine receptor [K04144]
* 127958629: D(2)-like dopamine receptor [K04145]
* 127972162: D(2)-like dopamine receptor [K04145]
* drd2b (127994627): dopamine receptor D2b [K04145]
* 128028600: D(2)-like dopamine receptor [K04145]
* drd2l (128030306): dopamine receptor D2 like [K04145]
* 127945900: D(3) dopamine receptor-like [K04146]
* 128012933: D(3) dopamine receptor-like [K04146]
* 127947342: D(4) dopamine receptor-like [K04147]
* 127956300: D(4) dopamine receptor-like [K04147]
* 127961115: D(4) dopamine receptor-like [K04147]
* drd4-rs (127974354): dopamine receptor D4 related sequence [K04147]
* drd4a (128014175): dopamine receptor D4a [K04147]
* 128016297: D(4) dopamine receptor-like [K04147]
* 127968063: histamine H1 receptor-like [K04149]
* 128022698: histamine H1 receptor-like [K04149]
* hrh2a (127971197): histamine receptor H2a [K04150]
* hrh2b (128021264): histamine receptor H2b [K04150]
* 127943272: histamine H3 receptor-like [K04151]
* 127950806: histamine H3 receptor [K04151]
* hrh3 (127961657): histamine H3 receptor [K04151]
* 127987389: histamine H3 receptor [K04151]
* 128016742: histamine H3 receptor-like [K04151]
* 127933483: 5-hydroxytryptamine receptor 1B-like [K04153]
* 127938132: 5-hydroxytryptamine receptor 1E-like [K04153]
* htr1ab (127941747): 5-hydroxytryptamine (serotonin) receptor 1A b [K04153]
* 127949312: 5-hydroxytryptamine receptor 1F-like [K04153]
* htr1aa (127964228): 5-hydroxytryptamine (serotonin) receptor 1A a [K04153]
* htr1fa (127965034): 5-hydroxytryptamine receptor 1F [K04153]
* htr1d (127976030): 5-hydroxytryptamine receptor 1D [K04153]
* 127976031: 5-hydroxytryptamine receptor 1B-like [K04153]
* 127983419: 5-hydroxytryptamine receptor 1E-like [K04153]
* 127986683: 5-hydroxytryptamine receptor 1A-beta-like [K04153]
* 128015968: 5-hydroxytryptamine receptor 1F-like [K04153]
* 128018048: 5-hydroxytryptamine receptor 1A-alpha-like [K04153]
* 128019510: 5-hydroxytryptamine receptor 1F-like [K04153]
* 128031570: 5-hydroxytryptamine receptor 1D-like [K04153]
* 127943056: 5-hydroxytryptamine receptor 2B-like [K04157]
* 127960117: 5-hydroxytryptamine receptor 2A-like [K04157]
* htr2cl1 (127962173): 5-hydroxytryptamine (serotonin) receptor 2C, G protein-coupled-like 1 [K04157]
* htr2aa (127964551): 5-hydroxytryptamine receptor 2A [K04157]
* htr2b (127988455): 5-hydroxytryptamine receptor 2B [K04157]
* 128017155: 5-hydroxytryptamine receptor 2C-like isoform X1 [K04157]
* 128020326: 5-hydroxytryptamine receptor 2A-like [K04157]
* 127941477: 5-hydroxytryptamine receptor 4-like [K04160]
* 127949255: 5-hydroxytryptamine receptor 4-like [K04160]
* 127971745: 5-hydroxytryptamine receptor 4-like isoform X1 [K04160]
* 127986672: 5-hydroxytryptamine receptor 4-like [K04160]
* 128027344: 5-hydroxytryptamine receptor 4-like isoform X1 [K04160]
* 127951157: 5-hydroxytryptamine receptor 5A-like [K04161]
* htr5ab (127961335): 5-hydroxytryptamine (serotonin) receptor 5A, genome duplicate b isoform X1 [K04161]
* 128016756: 5-hydroxytryptamine receptor 5A-like [K04161]
* 128023478: 5-hydroxytryptamine receptor 5A-like [K04161]
* 127944942: 5-hydroxytryptamine receptor 6-like [K04162]
* 128011709: 5-hydroxytryptamine receptor 6-like [K04162]
* htr7a (127933523): 5-hydroxytryptamine receptor 7 [K04163]
* 127958836: 5-hydroxytryptamine receptor 7-like [K04163]
* 127969414: 5-hydroxytryptamine receptor 7-like isoform X1 [K04163]
* 127976517: 5-hydroxytryptamine receptor 7-like [K04163]
* htr7c (128013482): 5-hydroxytryptamine receptor 7 [K04163]
* 128021673: 5-hydroxytryptamine receptor 7-like [K04163]
* 128025614: 5-hydroxytryptamine receptor 7 [K04163]
* 127963053: melanocortin receptor 3-like [K04201]
* 128018553: melanocortin receptor 3-like [K04201]
* 127951337: melanocortin receptor 4-like [K04202]
* 128023444: melanocortin receptor 4 [K04202]
* 127935637: delta-type opioid receptor-like [K04213]
* oprd1b (127974448): opioid receptor, delta 1b [K04213]
* 127979290: delta-type opioid receptor-like [K04213]
* 128030172: delta-type opioid receptor-like [K04213]
* 127950424: kappa-type opioid receptor-like [K04214]
* oprk1 (128030050): kappa-type opioid receptor [K04214]
* oprm1 (127970358): mu-type opioid receptor [K04215]
* 128026241: delta-type opioid receptor-like [K04215]
* 127945034: delta-type opioid receptor-like [K04216]
* 128011109: nociceptin receptor [K04216]
* oprl1 (128011129): nociceptin receptor [K04216]
* 127958808: substance-P receptor-like isoform X1 [K04222]
* tacr1b (127965892): tachykinin receptor 1b [K04222]
* 128009514: substance-P receptor-like [K04222]
* 128020772: substance-P receptor-like [K04222]
* 127970615: neuromedin-K receptor-like [K04223]
* 128026259: neuromedin-K receptor-like [K04223]
* 127944633: neuromedin-K receptor [K04224]
* 127949055: neuromedin-K receptor-like [K04224]
* 128017327: neuromedin-K receptor-like isoform X1 [K04224]
* tacr3l (128020492): tachykinin receptor 3-like [K04224]
* 127959953: adenosine receptor A1-like [K04265]
* 127960097: adenosine receptor A1 [K04265]
* 127960285: adenosine receptor A3-like [K04265]
* 127960287: adenosine receptor A1-like [K04265]
* 127963021: adenosine receptor A1-like [K04265]
* 127967872: adenosine receptor A1-like [K04265]
* 127974851: uncharacterized protein LOC127974851 [K04265]
* 128011196: adenosine receptor A1-like [K04265]
* 128015176: adenosine receptor A1-like [K04265]
* 128016010: adenosine receptor A3-like [K04265]
* 128018664: adenosine receptor A1-like [K04265]
* 128022486: adenosine receptor A1 [K04265]
* 127941404: adenosine receptor A2b-like [K04266]
* 127962942: adenosine receptor A2b-like [K04266]
* adora2ab (127986463): adenosine A2a receptor b [K04266]
* 128018531: adenosine receptor A2b-like [K04266]
* 127957420: adenosine receptor A2b-like [K04267]
* 127996642: adenosine receptor A2b-like [K04267]
* 127976266: adenosine receptor A3 [K04268]
* 127933987: P2Y purinoceptor 2-like [K04269]
* 127933988: P2Y purinoceptor 2-like [K04269]
* 127934608: P2Y purinoceptor 2-like [K04269]
* 127977030: P2Y purinoceptor 2-like isoform X1 [K04269]
* 127977801: P2Y purinoceptor 2-like [K04269]
* p2ry1 (127933806): P2Y purinoceptor 1 [K04270]
* 127944230: P2Y purinoceptor 1-like [K04270]
* 127977908: P2Y purinoceptor 1-like [K04270]
* si:dkey-78k11.9 (128012096): P2Y purinoceptor 1 [K04270]
* 127970869: P2Y purinoceptor 4-like [K04271]
* 128026989: P2Y purinoceptor 4-like [K04271]
* 127934738: P2Y purinoceptor 3-like [K04272]
* 127977931: P2Y purinoceptor 3 [K04272]

Name of this pathway: Neuroactive ligand signaling - Carassius gibelio (silver crucian carp)
KEGG pathway cgib04082
Class: Environmental Information Processing > Signaling molecules and interaction
